Organism: Daucus carota
Source: MapMan bin assignment (PLAZA 5.0)

Genes assigned to this bin (1):
- DCAR_007814

MapMan bin: RNA processing > organelle machinery > RNA modification > C-to-U RNA editing > PPR-type RNA editing factor activities > RNA editing factor (DEK36)
Identifier: 16.11.3.3.4.36
Parent bin: RNA processing > organelle machinery > RNA modification > C-to-U RNA editing > PPR-type RNA editing factor activities
